# Fatty acid biosynthesis - Corynebacterium testudinoris
KEGG pathway cted00061
Organism: Corynebacterium testudinoris (Prokaryotes > Bacteria > Actinomycetota > Corynebacterium)
The steps and any description are KEGG's general ones. This genome's genes are matched to them by orthology.
Class: Metabolism > Lipid metabolism

Fatty acid biosynthesis, elongation (module M00083, complete in this genome):
1) Acetyl-[acyl-carrier protein] + Malonyl-[acyl-carrier protein] => Acetoacetyl-[acp]. Acetyl-[acyl-carrier protein] + Malonyl-[acyl-carrier protein] <=> Acetoacetyl-[acp] + CO2 + Acyl-carrier protein (R04355, EC 2.3.1.-). Catalysed by fatty acid synthase, bacteria type: CTEST_01520, CTEST_10665.
2) Acetoacetyl-[acp] <=> (3R)-3-Hydroxybutanoyl-[acyl-carrier protein]. (3R)-3-Hydroxybutanoyl-[acyl-carrier protein] + NADP+ <=> Acetoacetyl-[acp] + NADPH + H+ (R04533, EC 2.3.1.-). Catalysed by fatty acid synthase, bacteria type: CTEST_01520, CTEST_10665.
3) (3R)-3-Hydroxybutanoyl-[acyl-carrier protein] <=> But-2-enoyl-[acyl-carrier protein]. (3R)-3-Hydroxybutanoyl-[acyl-carrier protein] <=> But-2-enoyl-[acyl-carrier protein] + H2O (R04428, EC 2.3.1.-). Catalysed by fatty acid synthase, bacteria type: CTEST_01520, CTEST_10665.
4) But-2-enoyl-[acyl-carrier protein] <=> Butyryl-[acp]. Butyryl-[acp] + NAD+ <=> But-2-enoyl-[acyl-carrier protein] + NADH + H+ (R04429, EC 2.3.1.-). Catalysed by fatty acid synthase, bacteria type: CTEST_01520, CTEST_10665.
5) Butyryl-[acp] + Malonyl-[acyl-carrier protein] => 3-Oxohexanoyl-[acp]. Butyryl-[acp] + Malonyl-[acyl-carrier protein] <=> 3-Oxohexanoyl-[acp] + CO2 + Acyl-carrier protein (R04952, EC 2.3.1.-). Catalysed by fatty acid synthase, bacteria type: CTEST_01520, CTEST_10665.
6) 3-Oxohexanoyl-[acp] <=> (3R)-3-Hydroxyhexanoyl-[acyl-carrier protein]. (3R)-3-Hydroxyhexanoyl-[acyl-carrier protein] + NADP+ <=> 3-Oxohexanoyl-[acp] + NADPH + H+ (R04953, EC 2.3.1.-). Catalysed by fatty acid synthase, bacteria type: CTEST_01520, CTEST_10665.
7) (3R)-3-Hydroxyhexanoyl-[acyl-carrier protein] <=> trans-Hex-2-enoyl-[acp]. (3R)-3-Hydroxyhexanoyl-[acyl-carrier protein] <=> trans-Hex-2-enoyl-[acp] + H2O (R04954, EC 2.3.1.-). Catalysed by fatty acid synthase, bacteria type: CTEST_01520, CTEST_10665.
8) trans-Hex-2-enoyl-[acp] <=> Hexanoyl-[acp]. Hexanoyl-[acp] + NAD+ <=> trans-Hex-2-enoyl-[acp] + NADH + H+ (R04955, EC 2.3.1.-). Catalysed by fatty acid synthase, bacteria type: CTEST_01520, CTEST_10665.
9) Hexanoyl-[acp] + Malonyl-[acyl-carrier protein] => 3-Oxooctanoyl-[acp]. Hexanoyl-[acp] + Malonyl-[acyl-carrier protein] <=> 3-Oxooctanoyl-[acp] + CO2 + Acyl-carrier protein (R04957, EC 2.3.1.-). Catalysed by fatty acid synthase, bacteria type: CTEST_01520, CTEST_10665.
10) 3-Oxooctanoyl-[acp] <=> (3R)-3-Hydroxyoctanoyl-[acyl-carrier protein]. (3R)-3-Hydroxyoctanoyl-[acyl-carrier protein] + NADP+ <=> 3-Oxooctanoyl-[acp] + NADPH + H+ (R04536, EC 2.3.1.-). Catalysed by fatty acid synthase, bacteria type: CTEST_01520, CTEST_10665.
11) (3R)-3-Hydroxyoctanoyl-[acyl-carrier protein] <=> trans-Oct-2-enoyl-[acp]. (3R)-3-Hydroxyoctanoyl-[acyl-carrier protein] <=> trans-Oct-2-enoyl-[acp] + H2O (R04537, EC 2.3.1.-). Catalysed by fatty acid synthase, bacteria type: CTEST_01520, CTEST_10665.
12) trans-Oct-2-enoyl-[acp] <=> Octanoyl-[acp]. Octanoyl-[acp] + NAD+ <=> trans-Oct-2-enoyl-[acp] + NADH + H+ (R04958, EC 2.3.1.-). Catalysed by fatty acid synthase, bacteria type: CTEST_01520, CTEST_10665.
13) Octanoyl-[acp] + Malonyl-[acyl-carrier protein] => 3-Oxodecanoyl-[acp]. Octanoyl-[acp] + Malonyl-[acyl-carrier protein] <=> 3-Oxodecanoyl-[acp] + CO2 + Acyl-carrier protein (R04960, EC 2.3.1.-). Catalysed by fatty acid synthase, bacteria type: CTEST_01520, CTEST_10665.
14) 3-Oxodecanoyl-[acp] <=> (3R)-3-Hydroxydecanoyl-[acyl-carrier protein]. (3R)-3-Hydroxydecanoyl-[acyl-carrier protein] + NADP+ <=> 3-Oxodecanoyl-[acp] + NADPH (R04534, EC 2.3.1.-). Catalysed by fatty acid synthase, bacteria type: CTEST_01520, CTEST_10665.
15) (3R)-3-Hydroxydecanoyl-[acyl-carrier protein] <=> trans-Dec-2-enoyl-[acp]. (3R)-3-Hydroxydecanoyl-[acyl-carrier protein] <=> trans-Dec-2-enoyl-[acp] + H2O (R04535, EC 2.3.1.-). Catalysed by fatty acid synthase, bacteria type: CTEST_01520, CTEST_10665.
16) trans-Dec-2-enoyl-[acp] <=> Decanoyl-[acp]. Decanoyl-[acp] + NAD+ <=> trans-Dec-2-enoyl-[acp] + NADH + H+ (R04961, EC 2.3.1.-). Catalysed by fatty acid synthase, bacteria type: CTEST_01520, CTEST_10665.
17) Decanoyl-[acp] + Malonyl-[acyl-carrier protein] => 3-Oxododecanoyl-[acp]. Decanoyl-[acp] + Malonyl-[acyl-carrier protein] <=> 3-Oxododecanoyl-[acp] + CO2 + Acyl-carrier protein (R04963, EC 2.3.1.-). Catalysed by fatty acid synthase, bacteria type: CTEST_01520, CTEST_10665.
18) 3-Oxododecanoyl-[acp] <=> (3R)-3-Hydroxydodecanoyl-[acyl-carrier protein]. (3R)-3-Hydroxydodecanoyl-[acyl-carrier protein] + NADP+ <=> 3-Oxododecanoyl-[acp] + NADPH + H+ (R04964, EC 2.3.1.-). Catalysed by fatty acid synthase, bacteria type: CTEST_01520, CTEST_10665.
19) (3R)-3-Hydroxydodecanoyl-[acyl-carrier protein] <=> trans-Dodec-2-enoyl-[acp]. (3R)-3-Hydroxydodecanoyl-[acyl-carrier protein] <=> trans-Dodec-2-enoyl-[acp] + H2O (R04965, EC 2.3.1.-). Catalysed by fatty acid synthase, bacteria type: CTEST_01520, CTEST_10665.
20) trans-Dodec-2-enoyl-[acp] <=> Dodecanoyl-[acyl-carrier protein]. Dodecanoyl-[acyl-carrier protein] + NAD+ <=> trans-Dodec-2-enoyl-[acp] + NADH + H+ (R04724, EC 2.3.1.-). Catalysed by fatty acid synthase, bacteria type: CTEST_01520, CTEST_10665.
21) Dodecanoyl-[acyl-carrier protein] + Malonyl-[acyl-carrier protein] => 3-Oxotetradecanoyl-[acp]. Dodecanoyl-[acyl-carrier protein] + Malonyl-[acyl-carrier protein] <=> 3-Oxotetradecanoyl-[acp] + CO2 + Acyl-carrier protein (R04726, EC 2.3.1.-). Catalysed by fatty acid synthase, bacteria type: CTEST_01520, CTEST_10665.
22) 3-Oxotetradecanoyl-[acp] <=> (3R)-3-Hydroxytetradecanoyl-[acyl-carrier protein]. (3R)-3-Hydroxytetradecanoyl-[acyl-carrier protein] + NADP+ <=> 3-Oxotetradecanoyl-[acp] + NADPH + H+ (R04566, EC 2.3.1.-). Catalysed by fatty acid synthase, bacteria type: CTEST_01520, CTEST_10665.
23) (3R)-3-Hydroxytetradecanoyl-[acyl-carrier protein] <=> trans-Tetradec-2-enoyl-[acp]. (3R)-3-Hydroxytetradecanoyl-[acyl-carrier protein] <=> trans-Tetradec-2-enoyl-[acp] + H2O (R04568, EC 2.3.1.-). Catalysed by fatty acid synthase, bacteria type: CTEST_01520, CTEST_10665.
24) trans-Tetradec-2-enoyl-[acp] <=> Tetradecanoyl-[acp]. Tetradecanoyl-[acp] + NAD+ <=> trans-Tetradec-2-enoyl-[acp] + NADH + H+ (R04966, EC 2.3.1.-). Catalysed by fatty acid synthase, bacteria type: CTEST_01520, CTEST_10665.
25) Tetradecanoyl-[acp] + Malonyl-[acyl-carrier protein] => 3-Oxohexadecanoyl-[acp]. Tetradecanoyl-[acp] + Malonyl-[acyl-carrier protein] <=> 3-Oxohexadecanoyl-[acp] + CO2 + Acyl-carrier protein (R04968, EC 2.3.1.-). Catalysed by fatty acid synthase, bacteria type: CTEST_01520, CTEST_10665.
26) 3-Oxohexadecanoyl-[acp] <=> (3R)-3-Hydroxypalmitoyl-[acyl-carrier protein]. (3R)-3-Hydroxypalmitoyl-[acyl-carrier protein] + NADP+ <=> 3-Oxohexadecanoyl-[acp] + NADPH + H+ (R04543, EC 2.3.1.-). Catalysed by fatty acid synthase, bacteria type: CTEST_01520, CTEST_10665.
27) (3R)-3-Hydroxypalmitoyl-[acyl-carrier protein] <=> trans-Hexadec-2-enoyl-[acp]. (3R)-3-Hydroxypalmitoyl-[acyl-carrier protein] <=> trans-Hexadec-2-enoyl-[acp] + H2O (R04544, EC 2.3.1.-). Catalysed by fatty acid synthase, bacteria type: CTEST_01520, CTEST_10665.
28) trans-Hexadec-2-enoyl-[acp] <=> Hexadecanoyl-[acp]. Hexadecanoyl-[acp] + NAD+ <=> trans-Hexadec-2-enoyl-[acp] + NADH + H+ (R04969, EC 2.3.1.-). Catalysed by fatty acid synthase, bacteria type: CTEST_01520, CTEST_10665.

Fatty acid biosynthesis, initiation (module M00082, partly present):
1) Acetyl-CoA <=> Malonyl-CoA. ATP + Acetyl-CoA + HCO3- <=> ADP + Orthophosphate + Malonyl-CoA (R00742, EC 6.4.1.2). Catalysed by acetyl-CoA/propionyl-CoA/long-chain acyl-CoA carboxylase, biotin carboxylase, biotin carboxyl carrier protein: CTEST_02500, CTEST_02810.
2) Malonyl-CoA => Malonyl-[acyl-carrier protein]. Malonyl-CoA + Acyl-carrier protein <=> CoA + Malonyl-[acyl-carrier protein] (R01626, EC 2.3.1.-). Catalysed by fatty acid synthase, bacteria type: CTEST_01520, CTEST_10665.
3) From the substrate of step 1: Acetyl-CoA => Acetyl-[acyl-carrier protein]. Acetyl-CoA + Acyl-carrier protein <=> CoA + Acetyl-[acyl-carrier protein] (R01624, EC 2.3.1.-). Catalysed by fatty acid synthase, bacteria type: CTEST_01520, CTEST_10665.
4) Acetyl-[acyl-carrier protein] + Malonyl-[acyl-carrier protein] => Acetoacetyl-[acp]. Reaction R04355 (CTEST_01520, CTEST_10665), as in step 1 of module M00083.

Further reactions:
* Hexadecanoic acid => Palmitoyl-CoA. ATP + Hexadecanoic acid + CoA <=> AMP + Palmitoyl-CoA + Diphosphate (R01280, EC 6.2.1.3). Catalysed by long-chain-fatty-acid---CoA ligase: fadD2 (CTEST_01535), fadD15 (CTEST_09590).
* Hexadecanoyl-[acp] + Malonyl-[acyl-carrier protein] => 3-Oxostearoyl-[acp]. Hexadecanoyl-[acp] + Malonyl-[acyl-carrier protein] <=> 3-Oxostearoyl-[acp] + Acyl-carrier protein + CO2 (R07762, EC 2.3.1.-). Catalysed by fatty acid synthase, bacteria type: CTEST_01520, CTEST_10665.
* 3-Oxostearoyl-[acp] <=> (3R)-3-Hydroxyoctadecanoyl-[acyl-carrier protein]. 3-Oxostearoyl-[acp] + NADPH + H+ <=> (3R)-3-Hydroxyoctadecanoyl-[acyl-carrier protein] + NADP+ (R07763, EC 2.3.1.-). Catalysed by fatty acid synthase, bacteria type: CTEST_01520, CTEST_10665.
* (3R)-3-Hydroxyoctadecanoyl-[acyl-carrier protein] <=> (2E)-Octadecenoyl-[acp]. (3R)-3-Hydroxyoctadecanoyl-[acyl-carrier protein] <=> (2E)-Octadecenoyl-[acp] + H2O (R07764, EC 2.3.1.-). Catalysed by fatty acid synthase, bacteria type: CTEST_01520, CTEST_10665.
* (2E)-Octadecenoyl-[acp] <=> Octadecanoyl-[acyl-carrier protein]. (2E)-Octadecenoyl-[acp] + NADH + H+ <=> Octadecanoyl-[acyl-carrier protein] + NAD+ (R07765, EC 2.3.1.-). Catalysed by fatty acid synthase, bacteria type: CTEST_01520, CTEST_10665.
* Hexadecanoyl-[acp] => Palmitoyl-CoA. Hexadecanoyl-[acp] + CoA <=> Palmitoyl-CoA + Acyl-carrier protein (R10700, EC 2.3.1.-). Catalysed by fatty acid synthase, bacteria type: CTEST_01520, CTEST_10665.
* Long-chain fatty acid => Long-chain acyl-CoA. ATP + Long-chain fatty acid + CoA <=> AMP + Diphosphate + Long-chain acyl-CoA (R00390, EC 6.2.1.3). Catalysed by long-chain-fatty-acid---CoA ligase: fadD2, fadD15.
* Malonyl-CoA + Acetyl-CoA => Long-chain acyl-CoA. Acetyl-CoA + n Malonyl-CoA + n NADPH + n NADH + 2n H+ <=> Long-chain acyl-CoA + n CoA + n CO2 + n NADP+ + n NAD+ + n H2O (R12328, EC 2.3.1.-). Catalysed by fatty acid synthase, bacteria type: CTEST_01520, CTEST_10665.

Other genes on the map:
* CTEST_09385: acyl carrier protein [K02078]

Compounds on the reference map, across all species:
Acetyl-CoA; Malonyl-CoA; Palmitoyl-CoA; Acyl-[acyl-carrier protein]; Acyl-carrier protein; Hexadecanoic acid; Malonate; Long-chain fatty acid; 3-Oxoacyl-[acyl-carrier protein]; trans-2,3-Dehydroacyl-[acyl-carrier protein]; (9Z)-Octadecenoic acid; Oleoyl-[acyl-carrier protein]; Malonyl-[acyl-carrier protein]; (3R)-3-Hydroxyacyl-[acyl-carrier protein]; Octadecanoic acid; Decanoic acid; Dodecanoic acid; Long-chain acyl-CoA; Acetyl-[acyl-carrier protein]; Octadecanoyl-[acyl-carrier protein]; cis-Dec-3-enoyl-[acp]; But-2-enoyl-[acyl-carrier protein]; (3R)-3-Hydroxybutanoyl-[acyl-carrier protein]; (3R)-3-Hydroxydecanoyl-[acyl-carrier protein]; (3R)-3-Hydroxyoctanoyl-[acyl-carrier protein]; (3R)-3-Hydroxypalmitoyl-[acyl-carrier protein]; (3R)-3-Hydroxytetradecanoyl-[acyl-carrier protein]; Dodecanoyl-[acyl-carrier protein]; Acetoacetyl-[acp]; Butyryl-[acp]; 3-Oxohexanoyl-[acp]; (3R)-3-Hydroxyhexanoyl-[acyl-carrier protein]; trans-Hex-2-enoyl-[acp]; Hexanoyl-[acp]; 3-Oxooctanoyl-[acp]; trans-Oct-2-enoyl-[acp]; Octanoyl-[acp]; 3-Oxodecanoyl-[acp]; trans-Dec-2-enoyl-[acp]; Decanoyl-[acp]; 3-Oxododecanoyl-[acp]; (3R)-3-Hydroxydodecanoyl-[acyl-carrier protein]; trans-Dodec-2-enoyl-[acp]; 3-Oxotetradecanoyl-[acp]; trans-Tetradec-2-enoyl-[acp]; Tetradecanoyl-[acp]; 3-Oxohexadecanoyl-[acp]; trans-Hexadec-2-enoyl-[acp]; Hexadecanoyl-[acp]; Octanoic acid; Tetradecanoic acid; (9Z)-Hexadecenoic acid; 3-Oxostearoyl-[acp]; (3R)-3-Hydroxyoctadecanoyl-[acyl-carrier protein]; (2E)-Octadecenoyl-[acp]; Hexadecenoyl-[acyl-carrier protein]; Long-chain acyl-[acyl-carrier protein]; n-7 Unsaturated acyl-[acyl-carrier protein]

Modules complete in this genome:
* beta-Oxidation, acyl-CoA synthesis (M00086)
* Fatty acid biosynthesis, elongation (M00083)

Related pathways:
* Citrate cycle (TCA cycle); Fatty acid degradation; Mycolic acid biosynthesis; beta-Alanine metabolism; Glycerolipid metabolism; Glycerophospholipid metabolism; Pyruvate metabolism; Lipoic acid metabolism
